Organism: Lonicera japonica
Source: MapMan bin assignment (PLAZA 5.0)

Genes assigned to this bin (1):
- Lj2A1194G52

MapMan bin: Protein biosynthesis > ribosome biogenesis > large ribosomal subunit (LSU) > LSU processome > pre-60S ribosomal subunit nuclear assembly > assembly factor (SSF1)
Identifier: 17.1.2.2.1.1
Parent bin: Protein biosynthesis > ribosome biogenesis > large ribosomal subunit (LSU) > LSU processome > pre-60S ribosomal subunit nuclear assembly
